Organism: Actinomadura rudentiformis. Proteins placed by automatic annotation (unreviewed entries).

Sub-pathway: chorismate from D-erythrose 4-phosphate and phosphoenolpyruvate
Step 1 of 7: 3-deoxy-7-phosphoheptulonate synthase (EC 2.5.1.54). Genes: F8566_21340 (A0A6H9YK99), F8566_22500 (A0A6H9YYL5), F8566_01150 (A0A6H9Z9H8)
  D-erythrose 4-phosphate + phosphoenolpyruvate + H2O = 7-phospho-2-dehydro-3-deoxy-D-arabino-heptonate + phosphate [RHEA:14717]
Step 2 of 7: 3-dehydroquinate synthase (EC 4.2.3.4). Genes: aroB (F8566_36690, A0A6H9YS16)
  7-phospho-2-dehydro-3-deoxy-D-arabino-heptonate = 3-dehydroquinate + phosphate [RHEA:21968]
Step 3 of 7: 3-dehydroquinate dehydratase (EC 4.2.1.10). Genes: aroQ (F8566_36695, A0A6H9YEY9), aroQ (F8566_34090, A0A6H9YN19)
  3-dehydroquinate = 3-dehydroshikimate + H2O [RHEA:21096]
Step 4 of 7: shikimate dehydrogenase (NADP(+)) (EC 1.1.1.25). Genes: aroE (F8566_34085, A0A6H9YGC2), aroE (F8566_18565, A0A6H9YNY2)
  shikimate + NADP(+) = 3-dehydroshikimate + NADPH + H(+) [RHEA:17737]
Step 5 of 7: shikimate kinase (EC 2.7.1.71). Genes: aroK (F8566_36685, A0A6H9YJY8)
  shikimate + ATP = 3-phosphoshikimate + ADP + H(+) [RHEA:13121]
Step 6 of 7: 3-phosphoshikimate 1-carboxyvinyltransferase (EC 2.5.1.19). Genes: aroA (F8566_35120, A0A6H9YSS8)
  3-phosphoshikimate + phosphoenolpyruvate = 5-O-(1-carboxyvinyl)-3-phosphoshikimate + phosphate [RHEA:21256]
Step 7 of 7: chorismate synthase (EC 4.2.3.5). Genes: aroC (F8566_36680, A0A6H9YD02)
  5-O-(1-carboxyvinyl)-3-phosphoshikimate = chorismate + phosphate [RHEA:21020]

Pathway: chorismate biosynthesis (metabolic intermediate biosynthesis) in Actinomadura rudentiformis.
